Cagra.20992s0001 targets
Capsella grandiflora, PlantRegMap

Method: promoter motif matches that lie in conserved elements or pass the FunTFBS conservation filter

Targets with a functional binding site (FunTFBS) (5):
Cagra.0493s0014, Cagra.0736s0020, Cagra.0736s0021, Cagra.1508s0156, Cagra.4395s0222

Targets with a motif in a conserved element (24):
Cagra.0114s0038, Cagra.0228s0036, Cagra.0684s0015, Cagra.1097s0011, Cagra.1365s0087, Cagra.1398s0026, Cagra.2129s0005, Cagra.2171s0014, Cagra.2238s0028, Cagra.2346s0010, Cagra.2350s0007, Cagra.2350s0053, Cagra.23565s0002, Cagra.23565s0003, Cagra.2637s0015, Cagra.2767s0007, Cagra.3782s0012, Cagra.4235s0004, Cagra.4396s0036, Cagra.6845s0028, Cagra.7094s0006, Cagra.7354s0004, Cagra.7717s0003, Cagra.7717s0004
